L-arginine degradation via ADI pathway in Pseudomonas orientalis

Class: Amino-acid degradation. Proteins placed by automatic annotation (unreviewed entries).

Sub-pathway: carbamoyl phosphate from L-arginine
Step 1 of 2: arginine deiminase (EC 3.5.3.6). Genes: arcA (SAMN04490197_2414, A0A1H2FEW3)
  L-arginine + H2O = L-citrulline + NH4(+) [RHEA:19597]
